A KEGG organism pathway
Organism: Haloferax gibbonsii (Prokaryotes > Archaea > Methanobacteriota > Haloferax)
The steps and any description are KEGG's general ones. This genome's genes are matched to them by orthology.
Only part of this genome's gene assignments is listed here.

Genes:
ABY42_11560: hypothetical protein [K02316; EC 2.7.7.101]
ABY42_04095: chromosome segregation protein [K03546]
ABY42_04090: metallophosphatase [K03547]
ABY42_01900: ATP-dependent DNA helicase Rep [K03657; EC 5.6.2.4]
ABY42_00355: recombinase RecJ [K07462; EC 3.1.-.-]
ABY42_02430: replication factor A [K07466]
ABY42_13850: ATPase AAA [K10742; EC 5.6.2.3, 3.1.-.-]
ABY42_07615: DNA ligase [K10747; EC 6.5.1.1, 6.5.1.6, 6.5.1.7]
ABY42_18555: hypothetical protein [K16899; EC 5.6.2.4, 3.1.-.-]

The pathway described above: Homologous recombination - Haloferax gibbonsii
KEGG pathway hgi03440
Class: Genetic Information Processing > Replication and repair
